1,6-anhydro-N-acetylmuramate degradation in Roseovarius nanhaiticus

Class: Amino-sugar metabolism. Proteins placed by automatic annotation (unreviewed entries).

Member: anhydro-N-acetylmuramic acid kinase (EC 2.7.1.170). Genes: anmK (SAMN05421666_2914, A0A1N7HFD4)
  1,6-anhydro-N-acetyl-beta-muramate + ATP + H2O = N-acetyl-D-muramate 6-phosphate + ADP + H(+) [RHEA:24952]
